Pathway: Cyanoamino acid metabolism - Pantoea anthophila
KEGG pathway pano00460
Organism: Pantoea anthophila (Prokaryotes > Bacteria > Enterobacteria > Pantoea)
The steps and any description are KEGG's general ones. This genome's genes are matched to them by orthology.
Only part of this genome's gene assignments is listed here.
Class: Metabolism > Metabolism of other amino acids

## Reactions
L-Asparagine => L-Aspartate. L-Asparagine + H2O <=> L-Aspartate + Ammonia (R00485, EC 3.5.1.1). Catalysed by L-asparaginase: ansA (OJ965_10840); L-asparaginase / beta-aspartyl-peptidase: OJ965_14975.
3-Cyano-L-alanine => gamma-Glutamyl-beta-cyanoalanine. 3-Cyano-L-alanine + L-Glutamate <=> gamma-Glutamyl-beta-cyanoalanine + H2O (R03970, EC 2.3.2.2). Catalysed by gamma-glutamyltranspeptidase / glutathione hydrolase: ggt (OJ965_04140), OJ965_20410.
3-Aminopropiononitrile => gamma-Glutamyl-beta-aminopropiononitrile. 3-Aminopropiononitrile + L-Glutamate <=> gamma-Glutamyl-beta-aminopropiononitrile + H2O (R03971, EC 2.3.2.2). Catalysed by gamma-glutamyltranspeptidase / glutathione hydrolase: ggt, OJ965_20410.
Dhurrin => (S)-4-Hydroxymandelonitrile. Dhurrin + H2O <=> (S)-4-Hydroxymandelonitrile + beta-D-Glucose (R10035, EC 3.2.1.21). Catalysed by beta-glucosidase: bglX (OJ965_15250).
Glycine <=> L-Serine. 5,10-Methylenetetrahydrofolate + Glycine + H2O <=> Tetrahydrofolate + L-Serine (R00945, EC 2.1.2.1). Catalysed by glycine hydroxymethyltransferase: OJ965_07300.
Prunasin => Mandelonitrile. Prunasin + H2O <=> Mandelonitrile + D-Glucose (R02558, EC 3.2.1.21). Catalysed by beta-glucosidase: bglX.
Amygdalin => Prunasin. Prunasin + D-Glucose <=> Amygdalin + H2O (R02985, EC 3.2.1.21). Catalysed by beta-glucosidase: bglX.
Lotaustralin => (2R)-2-Hydroxy-2-methylbutanenitrile. Lotaustralin + H2O <=> (2R)-2-Hydroxy-2-methylbutanenitrile + beta-D-Glucose (R10039, EC 3.2.1.21). Catalysed by beta-glucosidase: bglX.
Linamarin => Acetone cyanohydrin. Linamarin + H2O <=> Acetone cyanohydrin + beta-D-Glucose (R10040, EC 3.2.1.21). Catalysed by beta-glucosidase: bglX.
